Pathway: RNA degradation - Stieleria neptunia
KEGG pathway snep03018
Organism: Stieleria neptunia (Prokaryotes > Bacteria > Planctomycetota > Stieleria)
Genes are placed on KEGG's reference pathway by orthology. The organism may not use every step.
Class: Genetic Information Processing > Folding, sorting and degradation

The correct processing, quality control and turnover of cellular RNA molecules are critical to many aspects in the expression of genetic information. In eukaryotes, two major pathways of mRNA decay exist and both pathways are initiated by poly(A) shortening of the mRNA. In the 5' to 3' pathway, this is followed by decapping which then permits the 5' to 3' exonucleolytic degradation of transcripts. In the 3' to 5' pathway, the exosome, a large multisubunit complex, plays a key role. The exosome exists in archaeal cells, too. In bacteria, endoribonuclease E, a key enzyme involved in RNA decay and processing, organizes a protein complex called degradosome. RNase E or R interacts with the phosphate-dependent exoribonuclease polynucleotide phosphorylase, DEAD-box helicases, and additional factors in the RNA-degrading complex.

Genes:
  rne (Enr13x_01060): Ribonuclease E [K08300; EC 3.1.26.12]
  eno (Enr13x_40490): Enolase [K01689; EC 4.2.1.11]
  pnp (Enr13x_65490): Polyribonucleotide nucleotidyltransferase [K00962; EC 2.7.7.8]
  rhlE_2 (Enr13x_63480): ATP-dependent RNA helicase RhlE [K11927; EC 5.6.2.7]
  rnr (Enr13x_68700): Ribonuclease R [K12573; EC 3.1.13.1]
  deaD (Enr13x_00210): ATP-dependent RNA helicase DeaD [K05592; EC 5.6.2.7]
  cshA (Enr13x_48220): DEAD-box ATP-dependent RNA helicase CshA [K05592; EC 5.6.2.7]
  recQ_1 (Enr13x_06510): ATP-dependent DNA helicase RecQ [K03654; EC 5.6.2.4]
  recQ_2 (Enr13x_25410): ATP-dependent DNA helicase RecQ [K03654; EC 5.6.2.4]
  recQ_3 (Enr13x_29650): ATP-dependent DNA helicase RecQ [K03654; EC 5.6.2.4]
  recQ_4 (Enr13x_44800): ATP-dependent DNA helicase RecQ [K03654; EC 5.6.2.4]
  Enr13x_07550: hypothetical protein [K03628]
  Enr13x_33550: hypothetical protein [K03628]
  rny (Enr13x_63030): Ribonuclease Y [K18682; EC 3.1.-.-]
  dnaK_1 (Enr13x_05560): Chaperone protein DnaK [K04043]
  dnaK_2 (Enr13x_35380): Chaperone protein DnaK [K04043]
  dnaK_3 (Enr13x_61420): Chaperone protein DnaK [K04043]
  dnaK_6 (Enr13x_68150): Chaperone protein DnaK [K04043]
  groL_1 (Enr13x_63600): 60 kDa chaperonin [K04077; EC 5.6.1.7]
  groL_2 (Enr13x_65360): 60 kDa chaperonin [K04077; EC 5.6.1.7]
  groL (Enr13x_65380): 60 kDa chaperonin [K04077; EC 5.6.1.7]
  ppk (Enr13x_67640): Polyphosphate kinase [K00937; EC 2.7.4.1]
  Enr13x_26100: Polyphosphate kinase 2 (PPK2) [K22468; EC 2.7.4.34]
  Enr13x_33280: Polyphosphate kinase 2 (PPK2) [K22468; EC 2.7.4.34]
  Enr13x_48460: tRNA nucleotidyltransferase/poly(A) polymerase [K00974; EC 2.7.7.72, 3.1.3.-, 3.1.4.-]
